Organism: Kribbella kalugense. Proteins placed by automatic annotation (unreviewed entries).

Member: pyridoxal 5'-phosphate synthase (glutamine hydrolyzing) (EC 4.3.3.6). Genes: pdxS (EV650_0324, A0A4R7ZU23)
  aldehydo-D-ribose 5-phosphate + D-glyceraldehyde 3-phosphate + L-glutamine = pyridoxal 5'-phosphate + L-glutamate + phosphate + 3 H2O + H(+) [RHEA:31507]
Member: pyridoxal 5'-phosphate synthase (glutamine hydrolyzing) (EC 4.3.3.6); glutaminase (EC 3.5.1.2). Genes: pdxT (EV650_0330, A0A4R7ZV37)
  aldehydo-D-ribose 5-phosphate + D-glyceraldehyde 3-phosphate + L-glutamine = pyridoxal 5'-phosphate + L-glutamate + phosphate + 3 H2O + H(+) [RHEA:31507]
  L-glutamine + H2O = L-glutamate + NH4(+) [RHEA:15889]

Pathway: pyridoxal 5'-phosphate biosynthesis (cofactor biosynthesis) in Kribbella kalugense.
